Gut microbiome atlas model msp_0448: genome-scale metabolic model of unclassified Lachnospiraceae (metagenomic species pangenome msp_0448)
An automatically built model of a metagenomic species pangenome from the Human Gut Microbiome Atlas. It has no gene rules.

The model has 1565 reactions, 1552 metabolites and 0 genes. Metabolites by compartment: cytosol 1402, boundary 146, extracellular 3, extracellularC 1.
The model file names no subsystems; reactions are grouped by the subsystem or pathway that their identifiers have in BiGG, VMH, KEGG or MetaCyc, so a group may be only a fragment of its pathway.

Subsystems (reactions, genes):
- Reactions with no subsystem: 425, 0
- Transport: 158, 0
- Exchange and demand reactions: 137, 0
- Purine metabolism: 48, 0
- Porphyrin and chlorophyll metabolism: 42, 0
- Fatty acid biosynthesis: 38, 0
- Pyrimidine metabolism: 35, 0
- Cysteine and methionine metabolism: 30, 0
- Arginine and proline metabolism: 25, 0
- Amino sugar and nucleotide sugar metabolism: 22, 0
- Glycolysis / Gluconeogenesis: 20, 0
- Galactose metabolism: 20, 0
- Pentose and glucuronate interconversions: 18, 0
- Starch and sucrose metabolism: 17, 0
- Alanine, aspartate and glutamate metabolism: 17, 0
- Glycine, serine and threonine metabolism: 17, 0
- Phenylalanine, tyrosine and tryptophan biosynthesis: 17, 0
- Aminoacyl-tRNA biosynthesis: 16, 0
- Lysine biosynthesis: 15, 0
- Fatty acid elongation: 15, 0
- Phenylalanine metabolism: 14, 0
- Glycerolipid metabolism: 14, 0
- Pentose phosphate pathway: 14, 0
- Nicotinate and nicotinamide metabolism: 13, 0
- Thiamine metabolism: 12, 0
- Valine, leucine and isoleucine biosynthesis: 12, 0
- Terpenoid backbone biosynthesis: 12, 0
- Glycerophospholipid metabolism: 11, 0
- Valine, leucine and isoleucine degradation: 11, 0
- Benzoate degradation: 11, 0
- Pyruvate metabolism: 10, 0
- Propanoate metabolism: 10, 0
- Peptidoglycan biosynthesis: 10, 0
- Glyoxylate and dicarboxylate metabolism: 9, 0
- Butanoate metabolism: 9, 0
- Drug metabolism - other enzymes: 9, 0
- Pantothenate and CoA biosynthesis: 8, 0
- Citrate cycle (TCA cycle): 8, 0
- Fructose and mannose metabolism: 8, 0
- One carbon pool by folate: 8, 0
- Primary bile acid biosynthesis: 8, 0
- Folate biosynthesis: 7, 0
- Ubiquinone and other terpenoid-quinone biosynthesis: 7, 0
- Nitrogen metabolism: 6, 0
- Riboflavin metabolism: 6, 0
- Vitamin B6 metabolism: 6, 0
- Streptomycin biosynthesis: 6, 0
- Histidine metabolism: 6, 0
- Sphingolipid metabolism: 6, 0
- Tyrosine metabolism: 6, 0
- Chloroalkane and chloroalkene degradation: 6, 0
- alpha-Linolenic acid metabolism: 6, 0
- Glutathione metabolism: 5, 0
- Biotin metabolism: 5, 0
- Lipopolysaccharide biosynthesis: 5, 0
- Steroid hormone biosynthesis: 5, 0
- Biosynthesis of unsaturated fatty acids: 5, 0
- Fatty Acid Degradation: 4, 0
- Lysine degradation: 4, 0
- Sulfur metabolism: 4, 0
- Ascorbate and aldarate metabolism: 4, 0
- Taurine and hypotaurine metabolism: 3, 0
- D-Glutamine and D-glutamate metabolism: 3, 0
- Synthesis and degradation of ketone bodies: 3, 0
- Cyanoamino acid metabolism: 3, 0
- Phosphonate and phosphinate metabolism: 3, 0
- beta-Alanine metabolism: 3, 0
- Carbon fixation in photosynthetic organisms: 3, 0
- Inositol phosphate metabolism: 3, 0
- Toluene degradation: 3, 0
- Tryptophan metabolism: 3, 0
- Selenocompound metabolism: 3, 0
- Xylene degradation: 3, 0
- Nitrotoluene degradation: 3, 0
- phytyl diphosphate biosynthesis: 3, 0
- D-Alanine metabolism: 2, 0
- Methane metabolism: 2, 0
- Aminobenzoate degradation: 2, 0
- Penicillin and cephalosporin biosynthesis: 2, 0
- Limonene and pinene degradation: 2, 0
- Biosynthesis of ansamycins: 2, 0
- Naphthalene degradation: 2, 0
- adenosylcobalamin biosynthesis II (aerobic): 2, 0
- superpathway of fatty acid biosynthesis II (plant): 2, 0
- (aminomethyl)phosphonate degradation: 1, 0
- nylon-6 oligomer degradation: 1, 0
- superpathway of chorismate metabolism: 1, 0
- S-methyl-5-thio-alpha-D-ribose 1-phosphate degradation II: 1, 0
- sorbitol biosynthesis II: 1, 0
- beta-alanine biosynthesis II: 1, 0
- choline-O-sulfate degradation: 1, 0
- superpathway of (Kdo)2-lipid A biosynthesis: 1, 0
- succinoglycan biosynthesis: 1, 0
- 4-hydroxyphenylacetate degradation: 1, 0
- sedoheptulose bisphosphate bypass: 1, 0
- L-lysine biosynthesis I: 1, 0
- superpathway of pentose and pentitol degradation: 1, 0
- methylglyoxal degradation VI: 1, 0
- superpathway of seleno-compound metabolism: 1, 0
- Caprolactam degradation: 1, 0
- D-Arginine and D-ornithine metabolism: 1, 0
- lactose degradation II: 1, 0
- Phenylpropanoid biosynthesis: 1, 0
- Polycyclic aromatic hydrocarbon degradation: 1, 0
- Chlorocyclohexane and chlorobenzene degradation: 1, 0
- Styrene degradation: 1, 0
- acetyl-CoA fermentation to butanoate II: 1, 0
- unsaturated, even numbered fatty acid beta-oxidation: 1, 0
- Carotenoid biosynthesis: 1, 0
- Metabolism of xenobiotics by cytochrome P450: 1, 0
- glycine betaine biosynthesis IV (from glycine): 1, 0
- long-chain fatty acid activation: 1, 0
- N-Glycan biosynthesis: 1, 0
- Ether lipid metabolism: 1, 0
- Glycosphingolipid biosynthesis - ganglio series: 1, 0
- UREA CYCLE: 1, 0
- vancomycin resistance I: 1, 0
- enterobacterial common antigen biosynthesis: 1, 0
- superpathway of branched chain amino acid biosynthesis: 1, 0
- spermine and spermidine degradation I: 1, 0
- superpathway of phospholipid biosynthesis I (bacteria): 1, 0
- Flavone and flavonol biosynthesis: 1, 0
- 1,5-anhydrofructose degradation: 1, 0
- ketogluconate metabolism: 1, 0
- Polyketide sugar unit biosynthesis: 1, 0
- ATP biosynthesis: 1, 0
- L-leucine degradation I: 1, 0

Biomass reaction Biomass_Bacteria: 54.613 H2O + 59.98 ATP + 0.001787 NAD + 4.5e-05 NADH + 0.000335 NADPH + 0.000112 NADP + 0.000168 CoA + 0.01128 NH3 + 0.000223 FAD + 0.000223 Pyridoxal phosphate + 0.000223 S-Adenosyl-L-methionine + 0.000279 Acetyl-CoA + 0.2557 L-Glutamate + 0.000223 Heme + 0.003008 Mn2+ + 0.5953 Glycine + 0.003008 Zn2+ + 0.4991 L-Alanine + 0.2091 GTP + 0.3334 L-Lysine + 0.2342 L-Aspartate + 0.000223 GSH + 0.00376 Sulfate + 0.2874 L-Arginine + 0.1298 CTP + 0.2557 L-Glutamine + 0.2097 L-Serine + 0.000223 TPP + 0.003008 Cu2+ + 0.1493 L-Methionine + 0.1401 UTP + 0.004512 Ca2+ + 0.05523 L-Tryptophan + 0.18 L-Phenylalanine + 0.134 L-Tyrosine + 3.1e-05 Malonyl-CoA + 9.8e-05 Succinyl-CoA + 0.08899 L-Cysteine + 0.000223 Tetrahydrofolate + 0.004512 Cl- + 0.4378 L-Leucine + 0.02481 dATP + 0.03327 Putrescine + 0.0921 L-Histidine + 0.000223 5-10-Methylenetetrahydrofolate + 0.2148 L-Proline + 0.2342 L-Asparagine + 0.003008 Co2+ + 0.4119 L-Valine + 0.2465 L-Threonine + 0.000223 10-Formyltetrahydrofolate + 0.000223 Chorismate + 0.000223 Riboflavin + 0.02561 dGTP + 0.007519 Mg + 0.006744 Spermidine + 0.2823 L-Isoleucine + 0.000223 5-Methyltetrahydrofolate + 0.02561 dCTP + 0.02481 TTP + 0.000223 Siroheme + 5.5e-05 Bactoprenyl diphosphate + 0.006767 Fe2+ + 0.006767 fe3 + 0.001345 two linked disacharide tripeptide murein units (uncrosslinked, middle of chain) + 0.000605 two disacharide linked murein units, tripeptide crosslinked tetrapeptide (A2pm->D-ala) (middle of chain) + 0.005381 two linked disacharide tetrapeptide murein units (uncrosslinked, middle of chain) + 0.005448 two disacharide linked murein units, tetrapeptide corsslinked tetrapeptide (A2pm->D-ala) (middle of chain) + 0.000673 three disacharide linked murein units (tetrapeptide crosslinked tetrapeptide (A2pm->D-ala) & tetrapeptide corsslinked tetrapeptide (A2pm->D-ala)) (middle of chain) => 59.81 ADP + 58.8062 Phosphate + 0.7498 PPi + 59.81 H+ + Biomass